Nicotinate and nicotinamide metabolism in uncultured Gardnerella sp.
Subsystem of 293424.17 (emmamglass/bacterialvaginosis_interactions), a genome-scale metabolic model of uncultured Gardnerella sp.. It holds 12 reactions and 11 genes.
The model file names no subsystems; reactions are grouped by the subsystem or pathway that their identifiers have in BiGG, VMH, KEGG or MetaCyc, so a group may be only a fragment of its pathway.
Gene identifiers with a prefix, such as tep:TepRe1_1603, appear to be sequence matches in KEGG and can belong to other species.

reaction | equation | compartment | EC | gene rule | PMID
rxn38280_c: Nicotinamidase | Nicotinamide + H2O <-> NH3 + Niacin | cytosol | 3.5.1.19, 3.5.1.4 | tep:TepRe1_1603 | -
rxn31946_c: Nicotinate Phosphoribosyltransferase | PPi + Nicotinate ribonucleotide <-> Niacin + PRPP | cytosol | 2.4.2.11 | gva:HMPREF0424_0330 or aaxa:NCTC10138_01451 | -
rxn38181_c: NAD diphosphatase | H2O + NAD -> AMP + 2 H+ + Nicotinamide ribonucleotide | cytosol | 3.6.1.22, 3.6.1.9 | poc:NCTC13071_01717 | -
rxn35311_c: Atp:Nicotinamide-Nucleotide Adenylyltransferase, Nucleus | ATP + Nicotinamide ribonucleotide <-> PPi + NAD | cytosol | 2.7.7.1, 2.7.7.18 | gva:HMPREF0424_1016 or mul:MUL_3692 | -
rxn01669_c: Nicotinamide-D-ribonucleotide amidohydrolase | H2O + Nicotinamide ribonucleotide <-> NH3 + Nicotinate ribonucleotide | cytosol | 3.5.1.42 | gvg:HMPREF0421_20869 | -
rxn35310_c: Atp:Nicotinamide-Nucleotide Adenylyltransferase, Nucleus | Nicotinate ribonucleotide + ATP -> Deamido-NAD + PPi | cytosol | 2.7.7.1, 2.7.7.18 | gva:HMPREF0424_1016 or mul:MUL_3692 | -
rxn02154_c: Deamino-NAD+ nucleotidohydrolase | H2O + Deamido-NAD <-> AMP + 2 H+ + Nicotinate ribonucleotide | cytosol | 3.6.1.22, 3.6.1.9 | poc:NCTC13071_01717 | -
rxn02400_c: Nicotinate D-ribonucleotide phosphohydrolase | H2O + Nicotinate ribonucleotide -> Nicotinate D-ribonucleoside + Phosphate | cytosol | 3.1.3.5 | bih:BIP78_1623 | -
rxn33083_c: Nad(+) Synthase (Glutamine-Hydrolysing) | H2O + ATP + L-Glutamine + Deamido-NAD -> NAD + PPi + AMP + L-Glutamate + 2 H+ | cytosol | 6.3.5.1 | gva:HMPREF0424_0887 | -
rxn30860_c: Nicotinamide ribonucleotide phosphohydrolase | H2O + Nicotinamide ribonucleotide <-> N-Ribosylnicotinamide + Phosphate | cytosol | 3.1.3.5 | bih:BIP78_1623 | -
rxn38696_c: Rxnbwi-19.X | ATP + NAD <-> NADP + ADP + H+ | cytosol | 2.7.1.23 | gvg:HMPREF0421_20594 | -
rxn32580_c: Nad(P)(+) Transhydrogenase (B-Specific) | NAD + NADPH <-> NADH + NADP | cytosol | 1.6.1.1, 1.6.1.2, 1.6.1.3 | lxx:Lxx22580 | -